Glutathione metabolism in Lacimicrobium alkaliphilum

Class: Sulfur metabolism. Proteins placed by automatic annotation (unreviewed entries).

Member: gamma-glutamyltransferase (EC 2.3.2.2); glutathione gamma-glutamate hydrolase (EC 3.4.19.13). Genes: AT746_03660 (A0A0U3AFJ7)
  an N-terminal (5-L-glutamyl)-[peptide] + an alpha-amino acid = 5-L-glutamyl amino acid + an N-terminal L-alpha-aminoacyl-[peptide] [RHEA:23904]
  glutathione + H2O = L-cysteinylglycine + L-glutamate [RHEA:28807]
  an S-substituted glutathione + H2O = an S-substituted L-cysteinylglycine + L-glutamate [RHEA:59468]
Member: glutathione gamma-glutamate hydrolase (EC 3.4.19.13); gamma-glutamyltransferase (EC 2.3.2.2). Genes: AT746_17760 (A0A0U2ZLR1), AT746_11625 (A0A0U3B5J3)
  an S-substituted glutathione + H2O = an S-substituted L-cysteinylglycine + L-glutamate [RHEA:59468]
  an N-terminal (5-L-glutamyl)-[peptide] + an alpha-amino acid = 5-L-glutamyl amino acid + an N-terminal L-alpha-aminoacyl-[peptide] [RHEA:23904]
  glutathione + H2O = L-cysteinylglycine + L-glutamate [RHEA:28807]
